Mitochondrial protein degradation

Organism: Danio rerio
Source: Reactome R-DRE-9837999; GO: mitochondrial protein catabolic process (GO:0035694)

Inferred computationally, by protein orthology, from the curated human pathway; names of forms and residue numbers follow that pathway's proteins.

References, PMID: 31377246, 29451229, 32075415, 33093673, 33662258, 32087062, 32325699, 33453058, 18174901, 32475470, 30670467, 33971087, 30205651, 34446368, 35245501

Parent pathway: Metabolism of proteins

Steps in order:

Reaction 1: PRKACA phosphorylates TFAM in the mitochondrial matrix
Reaction: 4 ATP + TFAM → 4 ADP + phospho-tfam
Takes place in: mitochondrial matrix
Catalyst: PRKACA (prkacab), cAMP-dependent protein kinase activity (EC 2.7.11.11)
Where:
  phospho-tfam: with O-phospho-L-serine at 55, O-phospho-L-serine at 56, O-phospho-L-serine at 61, O-phospho-L-serine at 160
References, PMID: 23201127
Leads to: step 2

Reaction 2: LONP1 binds mitochondrial matrix proteins
Reaction: Substrate of LONP1 (mitochondrial matrix) [mitochondrial inner membrane] + LONP1 hexamer [mitochondrial matrix] → LONP1:substrate protein (mitochondrial matrix) [mitochondrial matrix]
Where:
  Substrate of LONP1 (mitochondrial matrix) = any of ACAD8, ACADSB(52-432), ACAT1(35-427) (acat1), ACO2, Homologues of ACOT2, Homologues of ALDH1B1, aldh2.2, ARG2, atp5fa1 (atp5f1a), atp5f1b(48-529), CS, DBT, ECH1, FECH, FH, glud1b, HADH, hsd17b10, HSPA9, HSPD1, mdh2 {palmitoylated-L-cysteine at 138}, ME2, MRPL12, MRPL32(188--1), MRPS2, MRPS10, ogdhb, oxct1a(40-520), OXSM, PCCB, PDHB, TWNK, PDK1, PMPCA, SSBP1, STAR, phospho-tfam
  Homologues of ACOT2 = any of acot17(1-483), acot14(1-483), acot18(1-483), acot20(1-483), acot19(1-483)
  Homologues of ALDH1B1 = any of aldh2.2, aldh2.1
  LONP1 hexamer = complex of 6 LONP1
  LONP1:substrate protein (mitochondrial matrix) = complex of Substrate of LONP1 (mitochondrial matrix), LONP1 hexamer
References, PMID: 33637676, 2938257, 12198491, 28377575, 23201127, 35870450, 27041592, 36629048, 15870080, 30061372, 17579211, 12958217
Leads to: step 3

Reaction 3: LONP1 degrades mitochondrial matrix proteins
Reaction: ATP + LONP1:substrate protein (mitochondrial matrix) + H2O → Pi + ADP + LONP1 hexamer
Takes place in: mitochondrial matrix
Catalyst: LONP1:substrate protein (mitochondrial matrix), ATP-dependent peptidase activity (active unit: LONP1)
References, PMID: 33637676, 28377575, 35870450, 23201127, 12198491, 36629048, 34400774, 33431889, 25574826, 31923470, 15870080, 24520911, 30120231, 34050165, 25808063

Reaction 4: LONP1 binds mitochondrial inner membrane proteins
Reaction: Substrate of LONP1 (mitochondrial inner membrane) [mitochondrial inner membrane] + LONP1 hexamer [mitochondrial matrix] → LONP1:substrate protein (mitochondrial inner membrane) [mitochondrial matrix]
Where:
  Substrate of LONP1 (mitochondrial inner membrane) = any of ATP5PD, ATP5PF, ATP5MG, ATP5PO, COX5B (cox5ba), LDHD(?-507) (ldhd), NDUFA2, NDUFV1, PXLP-K280-SHMT2, slc25a5, Homologues of SLC25A6, uqcrc2b, UQCRQ
  PXLP-K280-SHMT2: with N6-pyridoxal phosphate-L-lysine at 280
  Homologues of SLC25A6 = any of si:dkey-251i10.1, slc25a5
  LONP1:substrate protein (mitochondrial inner membrane) = complex of Substrate of LONP1 (mitochondrial inner membrane), LONP1 hexamer
References, PMID: 33637676, 2938257, 35870450, 27041592, 15870080, 34050165
Leads to: step 5

Reaction 5: LONP1 degrades mitochondrial inner membrane proteins
Reaction: ATP + LONP1:substrate protein (mitochondrial inner membrane) + H2O → Pi + ADP + LONP1 hexamer
Takes place in: mitochondrial matrix
Catalyst: LONP1:substrate protein (mitochondrial inner membrane), ATP-dependent peptidase activity (active unit: LONP1)
References, PMID: 33637676, 35870450, 15870080, 24520911, 30120231

Reaction 6: AFG3L2 binds mitochondrial inner membrane proteins
Reaction: AFG3L2:Zn2+ hexamer + Substrate of AFG3L2 (mitochondrial inner membrane) → AFG3L2:substrate protein (mitochondrial inner membrane)
Takes place in: mitochondrial inner membrane
Where:
  AFG3L2:Zn2+ hexamer = complex of 6 AFG3L2:Zn2+
  AFG3L2:Zn2+ = complex of Zn2+, AFG3L2
  Substrate of AFG3L2 (mitochondrial inner membrane) = any of cox5aa, nascent MT-CO1 (COX1), mt-atp6 (ATP6)
  AFG3L2:substrate protein (mitochondrial inner membrane) = complex of AFG3L2:Zn2+ hexamer, Substrate of AFG3L2 (mitochondrial inner membrane)
References, PMID: 31327635, 14623864, 26504172, 30544562, 29932645
Leads to: step 7

Reaction 7: AFG3L2 degrades mitochondrial inner membrane proteins
Reaction: ATP [mitochondrial matrix] + H2O [mitochondrial matrix] + AFG3L2:substrate protein (mitochondrial inner membrane) [mitochondrial inner membrane] → Pi [mitochondrial matrix] + AFG3L2:Zn2+ hexamer [mitochondrial inner membrane] + ADP [mitochondrial matrix]
Catalyst: AFG3L2:substrate protein (mitochondrial inner membrane) [mitochondrial inner membrane], ATP-dependent peptidase activity (active unit: AFG3L2:Zn2+)
References, PMID: 31327635, 26504172, 29932645, 30544562, 17101804

Reaction 8: AFG3L2 binds mitochondrial matrix proteins
Reaction: AFG3L2:Zn2+ hexamer [mitochondrial inner membrane] + Substrate of AFG3L2 (mitochondrial matrix) [mitochondrial matrix] → AFG3L2:substrate protein (mitochondrial matrix) [mitochondrial inner membrane]
Where:
  Substrate of AFG3L2 (mitochondrial matrix) = any of atp5fa1 (atp5f1a), STAR, MRPL32(188--1)
  AFG3L2:substrate protein (mitochondrial matrix) = complex of AFG3L2:Zn2+ hexamer, Substrate of AFG3L2 (mitochondrial matrix)
References, PMID: 24422629, 31327635, 14623864, 30910913, 30544562, 29932645, 17101804
Leads to: step 9

Reaction 9: AFG3L2 degrades mitochondrial matrix proteins
Reaction: ATP [mitochondrial matrix] + H2O [mitochondrial matrix] + AFG3L2:substrate protein (mitochondrial matrix) [mitochondrial inner membrane] → Pi [mitochondrial matrix] + AFG3L2:Zn2+ hexamer [mitochondrial inner membrane] + ADP [mitochondrial matrix]
Catalyst: AFG3L2:substrate protein (mitochondrial matrix) [mitochondrial inner membrane], ATP-dependent peptidase activity (active unit: AFG3L2:Zn2+)
References, PMID: 24422629, 31327635, 14623864, 30544562, 29932645, 17101804

Reaction 10: CLPXP binds mitochondrial matrix proteins
Reaction: CLPXP [mitochondrial matrix] + Substrate of CLPXP (mitrochondrial matrix) [mitochondrial inner membrane] → CLPXP:substrate protein (mitochondrial matrix) [mitochondrial matrix]
Where:
  CLPXP = complex of 12 clpxb, 14 CLPP
  Substrate of CLPXP (mitrochondrial matrix) = any of ACAD8, ACAT1(35-427) (acat1), ACO2, Homologues of ACOT2, ALAS1:heme, Homologues of ALDH1B1, aldh2.2, ARG2, atp5fa1 (atp5f1a), atp5f1b(48-529), BDH1, CS, DLD (dldh), ECH1, FECH, FH, HADH, HSPA9, HSPD1, IDH2, IDH3A, mdh2 {palmitoylated-L-cysteine at 138}, ME2, NDUFS3, ogdhb, oxct1a(40-520), OXSM, pdha1a(31-390), PDHB, PDK1, SSBP1, TFAM
  ALAS1:heme = complex of ALAS1, heme
  heme = ferroheme b(2-)
  CLPXP:substrate protein (mitochondrial matrix) = complex of CLPXP, Substrate of CLPXP (mitrochondrial matrix)
References, PMID: 33637676, 11923310, 26058080, 21736903, 34704252, 34943861, 16115876, 17925224, 27389535, 27496948, 31056398, 22710082, 36611846, 34446368, 37847329, 24915503, 27797820
Leads to: step 11

Reaction 11: CLPXP degrades mitochondrial matrix proteins
Reaction: ATP + CLPXP:substrate protein (mitochondrial matrix) + H2O → Pi + ADP + CLPXP
Takes place in: mitochondrial matrix
Catalyst: CLPXP:substrate protein (mitochondrial matrix), ATP-dependent peptidase activity (active unit: CLPP)
References, PMID: 33637676, 11923310, 21736903, 34943861, 16115876, 17925224, 20188671, 15522782, 34338890, 27389535, 27426517, 26721594, 27496948, 23541340, 31056398, 22710082, 34446368, 37847329, 26970254, 24915503

Reaction 12: AFG3L2:SPG7 binds SMDT1 (EMRE)
Reaction: AFG3L2:Zn2+:SPG7:Zn2+ heterohexamer + smdt1b(53-107) → AFG3L2:SPG7:SMDT1
Takes place in: mitochondrial inner membrane
Where:
  AFG3L2:Zn2+:SPG7:Zn2+ heterohexamer = complex of 3 AFG3L2:Zn2+, 3 SPG7:Zn2+
  SPG7:Zn2+ = complex of SPG7, Zn2+
  AFG3L2:SPG7:SMDT1 = complex of AFG3L2:Zn2+:SPG7:Zn2+ heterohexamer, smdt1b(53-107)
References, PMID: 27642048, 28396416, 31327635, 14623864, 19841671, 17101804
Leads to: step 13

Reaction 13: AFG3L2:SPG7 degrades SMDT1 (EMRE)
Reaction: ATP [mitochondrial matrix] + AFG3L2:SPG7:SMDT1 [mitochondrial inner membrane] + H2O [mitochondrial matrix] → Pi [mitochondrial matrix] + AFG3L2:Zn2+:SPG7:Zn2+ heterohexamer [mitochondrial inner membrane] + ADP [mitochondrial matrix]
Catalyst: AFG3L2:SPG7:SMDT1 [mitochondrial inner membrane], ATP-dependent peptidase activity (active unit: AFG3L2:Zn2+, SPG7:Zn2+)
References, PMID: 27642048, 28396416, 31327635, 14623864, 19841671, 17101804

Members (71): ATP6, COX1, acad8, acadsb, acat1, aco2, acot14, acot17, acot18, acot19, acot20, afg3l2, alas1, aldh2.1, aldh2.2, arg2, atp5f1a, atp5f1b, atp5mg, atp5pd, atp5pf, atp5po, bdh1, clpp, clpxb, cox5aa, cox5ba, cs, dbt, dldh, ech1, fech, fh, glud1b, hadh, hsd17b10, hspa9, hspd1, idh2, idh3a, ldhd, lonp1, mdh2, me2, mrpl12, mrpl32, mrps10, mrps2, ndufa2, ndufs3, ndufv1, ogdhb, oxct1a, oxsm, pccb, pdha1a, pdhb, pdk1, pmpca, prkacab, shmt2, si:dkey-251i10.1, slc25a5, smdt1b, spg7, ssbp1, star, tfam, twnk, uqcrc2b, uqcrq